Organism: Carpinus fangiana
Source: MapMan bin assignment (PLAZA 5.0)

Genes assigned to this bin (4):
Cfa006465 Cfa010707 Cfa014284 Cfa014285

MapMan bin: Multi-process regulation > calcium-dependent signalling > SnRK2-interacting calcium sensor activities > SRC2-clade calcium sensor
Identifier: 27.7.3.4
Parent bin: Multi-process regulation > calcium-dependent signalling > SnRK2-interacting calcium sensor activities
